Heme biosynthesis in Coprothermobacter proteolyticus DSM 5265

Genome GCF_000020945.1 (Other_Bacteria); 2 of 14 orthologous groups present.

- GlnS, Glutamyl-tRNA synthetase (COG0008; EC 6.1.1.17): COPRO5265_RS02035 (WP_012543552.1, 467 aa)
- HemN, Coproporphyrinogen III oxidase, SAM-dependent (COG0635; EC 1.3.98.3): COPRO5265_RS05590 (WP_012544465.1, 349 aa)
Not found in this genome: HemA (COG0373), HemL (COG0001), HemB (COG0113), HemC (COG0181), HemD (COG1587), HemE (COG0407), HemF (COG0408), FldA (COG0716), HemY (COG1232), HemJ (COG1981), HemH (COG0276), CysG2 (COG1648)
